Organism: Pisum sativum

Inferred computationally, by protein orthology, from the curated rice pathway; names of forms and residue numbers follow that pathway's proteins.

Steps, following the curated links (steps without a link are placed after those that make their inputs):

1. dihydroneopterin aldolase
Inputs: dihydroneopterin
Outputs: glycolaldehyde + 6-hydroxymethyl-dihydropterin
Location: cytosol
Catalysed by: Psat5g004600, dihydroneopterin aldolase activity (EC 4.1.2.25)
Where:
  dihydroneopterin = 7,8-dihydroneopterin
Followed by: step 2

2. 2-amino-4-hydroxy-6-hydroxymethyldihydropteridine pyrophosphokinase
Inputs: 6-hydroxymethyl-dihydropterin + ATP
Outputs: 2-amino-4-hydroxy-6-hydroxymethyl-7,8-dihydropteridine diphosphate + AMP
Location: cytosol
Catalysed by: MitHPPK/DHPS, 2-amino-4-hydroxy-6-hydroxymethyldihydropteridine diphosphokinase activity (EC 2.7.6.3)
Where:
  2-amino-4-hydroxy-6-hydroxymethyl-7,8-dihydropteridine diphosphate = (2-amino-4-hydroxy-7,8-dihydropteridin-6-yl)methyl trihydrogen diphosphate
Followed by: step 3

3. Dihydropteroate synthase
Inputs: ABENZ + 2-amino-4-hydroxy-6-hydroxymethyl-7,8-dihydropteridine diphosphate
Outputs: 7,8-dihydropteroate + PPi
Location: cytosol
Catalysed by: dihydropteroate synthase, dihydropteroate synthase activity (EC 2.5.1.15)
Where:
  ABENZ = 4-aminobenzoic acid
  7,8-dihydropteroate = 7,8-dihydropteroic acid
  dihydropteroate synthase = any of MitHPPK/DHPS, Psat6g222920

4. dihydrofolate reductase
Inputs: DHF + NADPH + H+
Outputs: NADP+ + THF
Location: cytosol
Catalysed by: Homologues of bifunctional dihydrofolate reductase-thymidylate synthase (LOC_OS12G26060.1), dihydrofolate reductase activity (EC 1.5.1.3)
Where:
  DHF = dihydrofolate(2-)
  THF = (6S)-5,6,7,8-tetrahydrofolate(2-)
  Homologues of bifunctional dihydrofolate reductase-thymidylate synthase (LOC_OS12G26060.1) = any of Psat4g151880, Psat0s3397g0080, Psat7g182040, Psat7g196240
Leads on, in another pathway, to: folylpolyglutamate synthetase; tetrahydrofolate synthase; Glycine hydroxymethyltransferase; Glycine hydroxymethyltransferase II

5. phosphoribosylglycinamide formyltransferase
Inputs: 10-formyl-THF + PRGA
Outputs: N-Formyl-GAR + THF
Location: cytosol
Catalysed by: Psat6g035160, phosphoribosylglycinamide formyltransferase activity (EC 2.1.2.2)
Where:
  10-formyl-THF = 10-formyltetrahydrofolate(2-)
  PRGA = N(1)-(5-phospho-beta-D-ribosyl)glycinamide(1-)
  N-Formyl-GAR = N(2)-formyl-N(1)-(5-phospho-beta-D-ribosyl)glycinamide(2-)

Genes (8): MitHPPK/DHPS, Psat0s3397g0080, Psat4g151880, Psat5g004600, Psat6g035160, Psat6g222920, Psat7g182040, Psat7g196240

These steps make up the pathway: Tetrahydrofolate biosynthesis I
Plant Reactome R-PSA-1119265; GO: tetrahydrofolate biosynthetic process (GO:0046654)

Part of: Cofactor biosyntheses